A KEGG organism pathway
Organism: Bucephala clangula (common goldeneye) (Eukaryotes > Animals > Birds > Anseriformes)
Projected from a reference pathway through KEGG orthologs, so not all of it need apply to this organism.
Only part of this genome's gene assignments is listed here.

[Reactions]
* Thiamine => Thiamin diphosphate. ATP + Thiamine <=> AMP + Thiamin diphosphate (R00619, EC 2.7.6.2). Catalysed by thiamine pyrophosphokinase: TPK1 (308443698).

The pathway described above: Thiamine metabolism - Bucephala clangula (common goldeneye)
KEGG pathway bcla00730
Class: Metabolism > Metabolism of cofactors and vitamins
